# Photosynthesis > photophosphorylation > photosystem II > repair and reassembly cycle > protease (FtsH1/5)

Organism: Ananas comosus
Source: MapMan bin assignment (PLAZA 5.0)

Genes assigned to this bin (1):
- LOC109727377 (ATP-dependent zinc metalloprotease FTSH 1, chloroplastic)

Identifier: 1.1.1.4.1
Parent bin: Photosynthesis > photophosphorylation > photosystem II > repair and reassembly cycle
